Trehalose biosynthesis in Acetobacter tropicalis

Class: Glycan biosynthesis. Proteins placed by automatic annotation (unreviewed entries).

Member: trehalose-phosphatase (EC 3.1.3.12). Genes: AtDm6_3527 (A0A095AVI5)
  alpha,alpha-trehalose 6-phosphate + H2O = alpha,alpha-trehalose + phosphate [RHEA:23420]
Other members. Genes: AtDm6_2718 (A0A094YKT3)
